Pyridoxine 5'-phosphate biosynthesis in Chryseobacterium defluvii

Class: Cofactor biosynthesis. Proteins placed by automatic annotation (unreviewed entries).

Sub-pathway: pyridoxine 5'-phosphate from D-erythrose 4-phosphate
Step 3 of 5: phosphoserine transaminase (EC 2.6.1.52). Genes: serC (BCF58_2120, A0A495SEL8), serC (HNP38_000574, A0A840KEC5)
  O-phospho-L-serine + 2-oxoglutarate = 3-phosphooxypyruvate + L-glutamate [RHEA:14329]
  4-(phosphooxy)-L-threonine + 2-oxoglutarate = (R)-3-hydroxy-2-oxo-4-phosphooxybutanoate + L-glutamate [RHEA:16573]
Step 5 of 5: pyridoxine 5'-phosphate synthase (EC 2.6.99.2). Genes: pdxJ (BCF58_0768, A0A495SPE7), pdxJ (HNP38_001256, A0A840KDZ8)
  3-amino-2-oxopropyl phosphate + 1-deoxy-D-xylulose 5-phosphate = pyridoxine 5'-phosphate + phosphate + 2 H2O + H(+) [RHEA:15265]
